Organism: Streptomyces katrae. Proteins placed by automatic annotation (unreviewed entries).

Sub-pathway: N-formimidoyl-L-glutamate from L-histidine
Step 1 of 3: histidine ammonia-lyase (EC 4.3.1.3). Genes: hutH (VR44_39575, A0A0F4ICR2)
  L-histidine = trans-urocanate + NH4(+) [RHEA:21232]
Step 2 of 3: urocanate hydratase (EC 4.2.1.49). Genes: VR44_12835 (A0A0F4JIJ5)
  4-imidazolone-5-propanoate = trans-urocanate + H2O [RHEA:13101]
Step 3 of 3: imidazolonepropionase (EC 3.5.2.7). Genes: hutI (VR44_12850, A0A0F4JM34)
  4-imidazolone-5-propanoate + H2O = N-formimidoyl-L-glutamate [RHEA:23660]

Pathway: L-histidine degradation into L-glutamate (amino-acid degradation) in Streptomyces katrae.
